Base excision repair - Flavobacterium album
KEGG pathway falb03410
Organism: Flavobacterium album (Prokaryotes > Bacteria > Bacteroidota > Flavobacterium)
Derived from the reference map by orthology, which does not show that the pathway is active here.
Class: Genetic Information Processing > Replication and repair

Base excision repair (BER) is the predominant DNA damage repair pathway for the processing of small base lesions, derived from oxidation and alkylation damages. BER is normally defined as DNA repair initiated by lesion-specific DNA glycosylases and completed by either of the two sub-pathways: short-patch BER where only one nucleotide is replaced and long-patch BER where 2-13 nucleotides are replaced. Each sub-pathway of BER relies on the formation of protein complexes that assemble at the site of the DNA lesion and facilitate repair in a coordinated fashion. This process of complex formation appears to provide an increase in specificity and efficiency to the BER pathway, thereby facilitating the maintenance of genome integrity by preventing the accumulation of highly toxic repair intermediates.

## Genes
  HYN59_12180: DNA lyase [K10773; EC 3.2.2.-, 4.2.99.18]
  HYN59_12755: endonuclease III [K10773; EC 3.2.2.-, 4.2.99.18]
  HYN59_12475: uracil-DNA glycosylase [K03648; EC 3.2.2.27]
  mutY (HYN59_06215): A/G-specific adenine glycosylase [K03575; EC 3.2.2.31]
  HYN59_11355: DNA-3-methyladenine glycosylase [K03652; EC 3.2.2.21]
  HYN59_08950: endonuclease [K05522; EC 3.2.2.-, 4.2.99.18]
  HYN59_06390: DNA-3-methyladenine glycosylase I [K01246; EC 3.2.2.20]
  HYN59_06505: uracil-DNA glycosylase [K21929; EC 3.2.2.27]
  xth (HYN59_05510): exodeoxyribonuclease III [K01142; EC 3.1.11.2]
  xth (HYN59_12660): exodeoxyribonuclease III [K01142; EC 3.1.11.2]
  HYN59_02215: DNA polymerase I [K02335; EC 2.7.7.7]
  recJ (HYN59_03190): single-stranded-DNA-specific exonuclease RecJ [K07462; EC 3.1.-.-]
  HYN59_14205: DNA ligase (NAD(+)) LigA [K01972; EC 6.5.1.2]
